# Riboflavin metabolism - Paenibacillus rhizovicinus
KEGG pathway prz00740
Organism: Paenibacillus rhizovicinus (Prokaryotes > Bacteria > Bacilli > Paenibacillus)
Derived from the reference map by orthology, which does not show that the pathway is active here.
Class: Metabolism > Metabolism of cofactors and vitamins

[Riboflavin biosynthesis, plants and bacteria, GTP => riboflavin/FMN/FAD (module M00125, complete in this genome)]
1) GTP => 2,5-Diamino-6-(5-phospho-D-ribosylamino)pyrimidin-4(3H)-one. GTP + 4 H2O <=> Formate + 2,5-Diamino-6-(5-phospho-D-ribosylamino)pyrimidin-4(3H)-one + 2 Orthophosphate (R00425, EC 3.5.4.25). Catalysed by GTP cyclohydrolase II: GZH47_17865; 3,4-dihydroxy 2-butanone 4-phosphate synthase / GTP cyclohydrolase II: GZH47_04840.
2) 2,5-Diamino-6-(5-phospho-D-ribosylamino)pyrimidin-4(3H)-one => 5-Amino-6-(5'-phosphoribosylamino)uracil. 2,5-Diamino-6-(5-phospho-D-ribosylamino)pyrimidin-4(3H)-one + H2O <=> 5-Amino-6-(5'-phosphoribosylamino)uracil + Ammonia (R03459, EC 3.5.4.26). Catalysed by diaminohydroxyphosphoribosylaminopyrimidine deaminase / 5-amino-6-(5-phosphoribosylamino)uracil reductase: ribD (GZH47_04850).
3) 5-Amino-6-(5'-phosphoribosylamino)uracil => 5-Amino-6-(5'-phospho-D-ribitylamino)uracil. 5-Amino-6-(5'-phospho-D-ribitylamino)uracil + NADP+ <=> 5-Amino-6-(5'-phosphoribosylamino)uracil + NADPH + H+ (R03458, EC 1.1.1.193). Catalysed by diaminohydroxyphosphoribosylaminopyrimidine deaminase / 5-amino-6-(5-phosphoribosylamino)uracil reductase: ribD.
4) 5-Amino-6-(5'-phospho-D-ribitylamino)uracil => 5-Amino-6-(1-D-ribitylamino)uracil. Reaction R07280. No gene is listed for this step.
5) New starting compound: D-Ribulose 5-phosphate => L-3,4-Dihydroxybutan-2-one 4-phosphate. D-Ribulose 5-phosphate <=> L-3,4-Dihydroxybutan-2-one 4-phosphate + Formate (R07281, EC 4.1.99.12). Catalysed by 3,4-dihydroxy 2-butanone 4-phosphate synthase / GTP cyclohydrolase II: GZH47_04840.
6) 5-Amino-6-(1-D-ribitylamino)uracil + L-3,4-Dihydroxybutan-2-one 4-phosphate => 6,7-Dimethyl-8-(D-ribityl)lumazine. 5-Amino-6-(1-D-ribitylamino)uracil + L-3,4-Dihydroxybutan-2-one 4-phosphate <=> 6,7-Dimethyl-8-(D-ribityl)lumazine + 2 H2O + Orthophosphate (R04457, EC 2.5.1.78). Catalysed by 6,7-dimethyl-8-ribityllumazine synthase: GZH47_04835.
7) 6,7-Dimethyl-8-(D-ribityl)lumazine => Riboflavin. 2 6,7-Dimethyl-8-(D-ribityl)lumazine <=> Riboflavin + 5-Amino-6-(1-D-ribitylamino)uracil (R00066, EC 2.5.1.9). Catalysed by riboflavin synthase: ribE (GZH47_04845).
8) Riboflavin => FMN. ATP + Riboflavin <=> ADP + FMN (R00549, EC 2.7.1.26). Catalysed by riboflavin kinase / FMN adenylyltransferase: GZH47_03680.
9) FMN => FAD. ATP + FMN <=> Diphosphate + FAD (R00161, EC 2.7.7.2). Catalysed by riboflavin kinase / FMN adenylyltransferase: GZH47_03680.

[Further reactions]
- Dimethylallyl phosphate + Reduced FMN => Prenylated FMNH2. Dimethylallyl phosphate + Reduced FMN <=> Prenylated FMNH2 + Orthophosphate (R11225, EC 2.5.1.129). Catalysed by flavin prenyltransferase: GZH47_04570.
- FMN => Reduced FMN. Reduced FMN + NADP+ <=> FMN + NADPH + H+ (R05706, EC 1.5.1.38). Catalysed by FMN reductase: ssuE (GZH47_06885); FMN reductase (NADPH): nfsA (GZH47_02840).
- Dimethylallyl diphosphate => Dimethylallyl phosphate. Dimethylallyl diphosphate + H2O <=> Dimethylallyl phosphate + Orthophosphate (R12896, EC 3.6.1.-). Catalysed by ADP-ribose diphosphatase: GZH47_04955.
- Prenol => Dimethylallyl phosphate. Prenol + ATP <=> Dimethylallyl phosphate + ADP (R12897, EC 2.7.1.-). Catalysed by hydroxyethylthiazole kinase: thiM (GZH47_17255).

[Modules complete in this genome]
- Riboflavin biosynthesis, plants and bacteria, GTP => riboflavin/FMN/FAD (M00125)
